# Vitamin B6 metabolism - Thermanaerosceptrum fracticalcis
KEGG pathway tfr00750
Organism: Thermanaerosceptrum fracticalcis (Prokaryotes > Bacteria > Clostridia > Thermanaerosceptrum)
Genes are placed on KEGG's reference pathway by orthology. The organism may not use every step.
Class: Metabolism > Metabolism of cofactors and vitamins

## Reactions
D-Ribose 5-phosphate + D-Glyceraldehyde 3-phosphate + L-Glutamine => Pyridoxal phosphate. D-Ribose 5-phosphate + D-Glyceraldehyde 3-phosphate + L-Glutamine <=> Pyridoxal phosphate + L-Glutamate + 3 H2O + Orthophosphate (R10089, EC 4.3.3.6). Catalysed by pyridoxal 5'-phosphate synthase pdxS subunit: pdxS (BR63_04350); pyridoxal 5'-phosphate synthase pdxT subunit: pdxT (BR63_04355), pdxT (BR63_13545).
O-Phospho-4-hydroxy-L-threonine => 4-Hydroxy-L-threonine. O-Phospho-4-hydroxy-L-threonine + H2O <=> 4-Hydroxy-L-threonine + Orthophosphate (R05086, EC 4.2.3.1). Catalysed by threonine synthase: thrC (BR63_11800), BR63_18745.
Pyridoxal => Pyridoxal phosphate. ATP + Pyridoxal <=> ADP + Pyridoxal phosphate (R00174, EC 2.7.1.35). Catalysed by pyridoxine kinase: BR63_13690.
Pyridoxine => Pyridoxine phosphate. ATP + Pyridoxine <=> ADP + Pyridoxine phosphate (R01909, EC 2.7.1.35). Catalysed by pyridoxine kinase: BR63_13690.
Pyridoxamine => Pyridoxamine phosphate. ATP + Pyridoxamine <=> ADP + Pyridoxamine phosphate (R02493, EC 2.7.1.35). Catalysed by pyridoxine kinase: BR63_13690.

## Modules complete in this genome
Pyridoxal phosphate biosynthesis, R5P + glyceraldehyde-3P + glutamine => pyridoxal-P (M00916)
